CDC40: predicted functional interactions
Reactome functional interaction network. Organism: Homo sapiens.

- CDC40 has a predicted functional interaction (classifier score) with KIN (0.89), WDR83 (0.92).